Cnga2
Organism: Mus musculus (translated from human by orthology)
Identifier: Q62398
Protein name: Cyclic nucleotide-gated channel alpha-2

Regulation collected from pathway and interaction resources:
1. Calm1 (Calmodulin-1) acts on Cnga2 [CellTalkDB, Fantom5, HPRD, iTALK; PMID 17032767, 12626507]
2. Signalling regulators without a cited paper, each activates Cnga2: Camp [Cui2007, Wang]